MapMan bin: Protein biosynthesis > organelle machinery > plastidial ribosome > large ribosomal subunit proteome > component psRPL18
Species: Beta vulgaris
Database: MapMan bin assignment (PLAZA 5.0)
Identifier: 17.7.2.1.16
Parent bin: Protein biosynthesis > organelle machinery > plastidial ribosome > large ribosomal subunit proteome

Genes assigned to this bin (1):
- EL10Ac3g06214
